CTP biosynthesis via de novo pathway in Dichanthelium oligosanthes

Class: Pyrimidine metabolism. Proteins placed by automatic annotation (unreviewed entries).

Sub-pathway: CTP from UDP
Step 2 of 2: CTP synthase (glutamine hydrolyzing) (EC 6.3.4.2). Genes: BAE44_0026246 (A0A1E5UIN1), BAE44_0020740 (A0A1E5UZN4), BAE44_0016259 (A0A1E5VC53), BAE44_0010584 (A0A1E5VTE2), BAE44_0005098 (A0A1E5W922)
  UTP + L-glutamine + ATP + H2O = CTP + L-glutamate + ADP + phosphate + 2 H(+) [RHEA:26426]

Not placed at a step:
Other members. Genes: BAE44_0017932 (A0A1E5V7L8), BAE44_0015019 (A0A1E5VFW3)
